L-lysine biosynthesis via AAA pathway in Christiangramia gaetbulicola

Class: Amino-acid biosynthesis. Proteins placed by automatic annotation (unreviewed entries).

Sub-pathway: L-lysine from L-alpha-aminoadipate (fungal route)
Step 3 of 3: saccharopine dehydrogenase (NAD(+), L-lysine-forming) (EC 1.5.1.7). Genes: C8P64_2604 (A0A2T6AED9)
  L-saccharopine + NAD(+) + H2O = L-lysine + 2-oxoglutarate + NADH + H(+) [RHEA:12440]
